A KEGG organism pathway
Organism: Sinorhizobium garamanticum (Prokaryotes > Bacteria > Alphaproteobacteria > Sinorhizobium)
Projected from a reference pathway through KEGG orthologs, so not all of it need apply to this organism.

Reaction sequence 1 (genes listed for only part of it)
1) CO2 + D-Ribulose 1,5-bisphosphate => 3-Phospho-D-glycerate. D-Ribulose 1,5-bisphosphate + CO2 + H2O <=> 2 3-Phospho-D-glycerate (R00024, EC 4.1.1.39). Catalysed by ribulose-bisphosphate carboxylase large chain: PZN02_004178; ribulose-bisphosphate carboxylase small chain: PZN02_004177.
2) 3-Phospho-D-glycerate => 3-Phospho-D-glyceroyl phosphate. ATP + 3-Phospho-D-glycerate <=> ADP + 3-Phospho-D-glyceroyl phosphate (R01512, EC 2.7.2.3). Catalysed by phosphoglycerate kinase: PZN02_001796.
3) 3-Phospho-D-glyceroyl phosphate => D-Glyceraldehyde 3-phosphate. D-Glyceraldehyde 3-phosphate + Orthophosphate + NAD+ <=> 3-Phospho-D-glyceroyl phosphate + NADH + H+ (R01061, EC 1.2.1.12). Catalysed by glyceraldehyde 3-phosphate dehydrogenase (phosphorylating): gap (PZN02_001798).
4) D-Glyceraldehyde 3-phosphate <=> Glycerone phosphate (R01015, EC 5.3.1.1). Catalysed by triosephosphate isomerase (TIM): tpiA (PZN02_003677).
5) D-Glyceraldehyde 3-phosphate + Glycerone phosphate => D-Fructose 1,6-bisphosphate. D-Fructose 1,6-bisphosphate <=> Glycerone phosphate + D-Glyceraldehyde 3-phosphate (R01068, EC 4.1.2.13). Catalysed by fructose-bisphosphate aldolase, class I: PZN02_001795, PZN02_004601; fructose-bisphosphate aldolase, class II: fba (PZN02_004059), fba (PZN02_004179).
6) D-Fructose 1,6-bisphosphate => D-Fructose 6-phosphate. D-Fructose 1,6-bisphosphate + H2O <=> D-Fructose 6-phosphate + Orthophosphate (R00762, EC 3.1.3.11). Catalysed by fructose-1,6-bisphosphatase I: PZN02_004182.
7) D-Fructose 6-phosphate + D-Glyceraldehyde 3-phosphate <=> D-Erythrose 4-phosphate + D-Xylulose 5-phosphate (R01067, EC 2.2.1.1). Catalysed by transketolase: tkt (PZN02_001799), tkt (PZN02_004180).
8) D-Erythrose 4-phosphate + Glycerone phosphate => Sedoheptulose 1,7-bisphosphate. Sedoheptulose 1,7-bisphosphate <=> Glycerone phosphate + D-Erythrose 4-phosphate (R01829, EC 4.1.2.13). Catalysed by fructose-bisphosphate aldolase, class I: PZN02_001795, PZN02_004601; fructose-bisphosphate aldolase, class II: fba.
9) From the product of step 7: D-Erythrose 4-phosphate + D-Fructose 6-phosphate => Sedoheptulose 7-phosphate + D-Glyceraldehyde 3-phosphate. Sedoheptulose 7-phosphate + D-Glyceraldehyde 3-phosphate <=> D-Erythrose 4-phosphate + D-Fructose 6-phosphate (R08575, EC 2.2.1.2). Catalysed by transaldolase: fsa (PZN02_001490).
10) From the product of step 8: Sedoheptulose 1,7-bisphosphate => Sedoheptulose 7-phosphate. Reaction R01845. No gene is listed for this step.
11) Sedoheptulose 7-phosphate + D-Glyceraldehyde 3-phosphate <=> D-Ribose 5-phosphate + D-Xylulose 5-phosphate (R01641, EC 2.2.1.1). Catalysed by transketolase: tkt.
12) D-Ribose 5-phosphate <=> D-Ribulose 5-phosphate (R01056, EC 5.3.1.6). Catalysed by ribose 5-phosphate isomerase A: rpiA (PZN02_003251).
13) From the product of step 11: D-Xylulose 5-phosphate => D-Ribulose 5-phosphate. D-Ribulose 5-phosphate <=> D-Xylulose 5-phosphate (R01529, EC 5.1.3.1). Catalysed by ribulose-phosphate 3-epimerase: rpe (PZN02_003345), rpe (PZN02_004175).
14) D-Ribulose 5-phosphate => D-Ribulose 1,5-bisphosphate. ATP + D-Ribulose 5-phosphate <=> ADP + D-Ribulose 1,5-bisphosphate (R01523, EC 2.7.1.19). Catalysed by phosphoribulokinase: PZN02_004181.

Reaction sequence 2
1) (S)-Malate <=> Pyruvate + CO2. (S)-Malate + NADP+ <=> Pyruvate + CO2 + NADPH + H+ (R00216, EC 1.1.1.40). Catalysed by malate dehydrogenase (oxaloacetate-decarboxylating)(NADP+): PZN02_000819, PZN02_003267, PZN02_006132.
2) Pyruvate => Phosphoenolpyruvate. ATP + Pyruvate + Orthophosphate <=> AMP + Phosphoenolpyruvate + Diphosphate (R00206, EC 2.7.9.1). Catalysed by pyruvate, orthophosphate dikinase: ppdK (PZN02_000255).

Further reactions
  Oxaloacetate => (S)-Malate. (S)-Malate + NAD+ <=> Oxaloacetate + NADH + H+ (R00342, EC 1.1.1.37). Catalysed by malate dehydrogenase: mdh (PZN02_001475).
  Oxaloacetate => Phosphoenolpyruvate. ATP + Oxaloacetate <=> ADP + Phosphoenolpyruvate + CO2 (R00341, EC 4.1.1.49). Catalysed by phosphoenolpyruvate carboxykinase (ATP): PZN02_001204.

Compounds on the reference map, across all species
H2O; CO2; Pyruvate; Oxaloacetate; L-Alanine; L-Aspartate; Phosphoenolpyruvate; D-Fructose 6-phosphate; Glycerone phosphate; D-Ribose 5-phosphate; D-Glyceraldehyde 3-phosphate; (S)-Malate; 3-Phospho-D-glycerate; D-Ribulose 5-phosphate; D-Xylulose 5-phosphate; 3-Phospho-D-glyceroyl phosphate; D-Erythrose 4-phosphate; D-Fructose 1,6-bisphosphate; Sedoheptulose 1,7-bisphosphate; D-Ribulose 1,5-bisphosphate; Sedoheptulose 7-phosphate

Name of this pathway: Carbon fixation in photosynthetic organisms - Sinorhizobium garamanticum
KEGG pathway egi00710
Class: Metabolism > Energy metabolism

Modules complete in this genome
  Reductive pentose phosphate cycle (Calvin cycle) (M00165)
  CAM (Crassulacean acid metabolism), light (M00169)

Related pathways
  Glycolysis / Gluconeogenesis; Phenylalanine, tyrosine and tryptophan biosynthesis; Glyoxylate and dicarboxylate metabolism; Other carbon fixation pathways
